Organism: Pomatorhinus ruficollis. Proteins placed by automatic annotation (unreviewed entries).

Other members. Genes: Th_1 (PORRUF_R12119, A0A7L4JAB6)

Pathway: dopamine biosynthesis (catecholamine biosynthesis) in Pomatorhinus ruficollis.
